Protein translocation > nucleus > nucleocytoplasmic transport > nuclear pore complex (NPC) > outer ring > scaffold nucleoporin (NUP43)
Oryza alta, MapMan bin assignment (PLAZA 5.0)

Identifier: 23.5.1.1.1.6
Parent bin: Protein translocation > nucleus > nucleocytoplasmic transport > nuclear pore complex (NPC) > outer ring

Genes assigned to this bin (2):
- GWHGAZTO047473
- GWHGAZTO094135
